gene13329-v1.0-hybrid targets
Fragaria vesca, PlantRegMap

Method: promoter scan with the factor's binding motif, no further support

Genes with the motif in their promoter (329):
gene00100-v1.0-hybrid gene00361-v1.0-hybrid gene00417-v1.0-hybrid gene00577-v1.0-hybrid gene00711-v1.0-hybrid gene00712-v1.0-hybrid gene00748-v1.0-hybrid gene01389-v1.0-hybrid gene01470-v1.0-hybrid gene01544-v1.0-hybrid gene01631-v1.0-hybrid gene01665-v1.0-hybrid gene02421-v1.0-hybrid gene02428-v1.0-hybrid gene02583-v1.0-hybrid gene02599-v1.0-hybrid gene02615-v1.0-hybrid gene02632-v1.0-hybrid gene02677-v1.0-hybrid gene03052-v1.0-hybrid gene03086-v1.0-hybrid gene03087-v1.0-hybrid gene03282-v1.0-hybrid gene03326-v1.0-hybrid gene03327-v1.0-hybrid
gene03349-v1.0-hybrid gene03479-v1.0-hybrid gene03492-v1.0-hybrid gene03531-v1.0-hybrid gene03680-v1.0-hybrid gene03681-v1.0-hybrid gene04190-v1.0-hybrid gene04374-v1.0-hybrid gene04414-v1.0-hybrid gene04545-v1.0-hybrid gene04546-v1.0-hybrid gene04881-v1.0-hybrid gene04952-v1.0-hybrid gene05088-v1.0-hybrid gene05259-v1.0-hybrid gene05370-v1.0-hybrid gene05521-v1.0-hybrid gene05680-v1.0-hybrid gene05743-v1.0-hybrid gene05970-v1.0-hybrid gene06097-v1.0-hybrid gene06112-v1.0-hybrid gene06113-v1.0-hybrid gene06136-v1.0-hybrid gene06567-v1.0-hybrid
gene06607-v1.0-hybrid gene06625-v1.0-hybrid gene06717-v1.0-hybrid gene07345-v1.0-hybrid gene07546-v1.0-hybrid gene07615-v1.0-hybrid gene07688-v1.0-hybrid gene07928-v1.0-hybrid gene07929-v1.0-hybrid gene07961-v1.0-hybrid gene08082-v1.0-hybrid gene08083-v1.0-hybrid gene08211-v1.0-hybrid gene08412-v1.0-hybrid gene08413-v1.0-hybrid gene08477-v1.0-hybrid gene08478-v1.0-hybrid gene08562-v1.0-hybrid gene08670-v1.0-hybrid gene08748-v1.0-hybrid gene08846-v1.0-hybrid gene08897-v1.0-hybrid gene09193-v1.0-hybrid gene09250-v1.0-hybrid gene09251-v1.0-hybrid
gene09271-v1.0-hybrid gene09291-v1.0-hybrid gene09435-v1.0-hybrid gene09436-v1.0-hybrid gene09562-v1.0-hybrid gene09722-v1.0-hybrid gene09755-v1.0-hybrid gene09895-v1.0-hybrid gene09896-v1.0-hybrid gene09968-v1.0-hybrid gene10058-v1.0-hybrid gene10075-v1.0-hybrid gene10168-v1.0-hybrid gene10272-v1.0-hybrid gene10324-v1.0-hybrid gene10552-v1.0-hybrid gene10941-v1.0-hybrid gene10944-v1.0-hybrid gene11039-v1.0-hybrid gene11079-v1.0-hybrid gene11173-v1.0-hybrid gene11205-v1.0-hybrid gene11295-v1.0-hybrid gene11506-v1.0-hybrid gene11536-v1.0-hybrid
gene11537-v1.0-hybrid gene11775-v1.0-hybrid gene11798-v1.0-hybrid gene12197-v1.0-hybrid gene12198-v1.0-hybrid gene12255-v1.0-hybrid gene12283-v1.0-hybrid gene12360-v1.0-hybrid gene12630-v1.0-hybrid gene12693-v1.0-hybrid gene12728-v1.0-hybrid gene12838-v1.0-hybrid gene12887-v1.0-hybrid gene12889-v1.0-hybrid gene13120-v1.0-hybrid gene13161-v1.0-hybrid gene13237-v1.0-hybrid gene13246-v1.0-hybrid gene13272-v1.0-hybrid gene13386-v1.0-hybrid gene13468-v1.0-hybrid gene13553-v1.0-hybrid gene13559-v1.0-hybrid gene13569-v1.0-hybrid gene13626-v1.0-hybrid
gene13675-v1.0-hybrid gene13753-v1.0-hybrid gene13763-v1.0-hybrid gene13810-v1.0-hybrid gene13948-v1.0-hybrid gene14078-v1.0-hybrid gene14085-v1.0-hybrid gene14091-v1.0-hybrid gene14093-v1.0-hybrid gene14160-v1.0-hybrid gene14173-v1.0-hybrid gene14184-v1.0-hybrid gene14331-v1.0-hybrid gene14381-v1.0-hybrid gene14488-v1.0-hybrid gene14491-v1.0-hybrid gene14636-v1.0-hybrid gene14656-v1.0-hybrid gene14667-v1.0-hybrid gene14700-v1.0-hybrid gene14735-v1.0-hybrid gene14736-v1.0-hybrid gene14879-v1.0-hybrid gene14977-v1.0-hybrid gene15043-v1.0-hybrid
gene15300-v1.0-hybrid gene15309-v1.0-hybrid gene15507-v1.0-hybrid gene15527-v1.0-hybrid gene15677-v1.0-hybrid gene15701-v1.0-hybrid gene15721-v1.0-hybrid gene15761-v1.0-hybrid gene15941-v1.0-hybrid gene15942-v1.0-hybrid gene15976-v1.0-hybrid gene16125-v1.0-hybrid gene16171-v1.0-hybrid gene16200-v1.0-hybrid gene16331-v1.0-hybrid gene16478-v1.0-hybrid gene16570-v1.0-hybrid gene16573-v1.0-hybrid gene16581-v1.0-hybrid gene16660-v1.0-hybrid gene16661-v1.0-hybrid gene16850-v1.0-hybrid gene16852-v1.0-hybrid gene16988-v1.0-hybrid gene17128-v1.0-hybrid
gene17283-v1.0-hybrid gene17586-v1.0-hybrid gene17916-v1.0-hybrid gene17973-v1.0-hybrid gene18064-v1.0-hybrid gene18180-v1.0-hybrid gene18367-v1.0-hybrid gene18420-v1.0-hybrid gene18508-v1.0-hybrid gene18560-v1.0-hybrid gene18561-v1.0-hybrid gene18771-v1.0-hybrid gene18923-v1.0-hybrid gene18924-v1.0-hybrid gene19039-v1.0-hybrid gene19571-v1.0-hybrid gene19574-v1.0-hybrid gene19575-v1.0-hybrid gene19645-v1.0-hybrid gene19670-v1.0-hybrid gene19778-v1.0-hybrid gene19786-v1.0-hybrid gene19790-v1.0-hybrid gene19861-v1.0-hybrid gene20116-v1.0-hybrid
gene20205-v1.0-hybrid gene20371-v1.0-hybrid gene20378-v1.0-hybrid gene20624-v1.0-hybrid gene20704-v1.0-hybrid gene20705-v1.0-hybrid gene20754-v1.0-hybrid gene20849-v1.0-hybrid gene20966-v1.0-hybrid gene21107-v1.0-hybrid gene21258-v1.0-hybrid gene21265-v1.0-hybrid gene21328-v1.0-hybrid gene21337-v1.0-hybrid gene21475-v1.0-hybrid gene21531-v1.0-hybrid gene21538-v1.0-hybrid gene21539-v1.0-hybrid gene21687-v1.0-hybrid gene21784-v1.0-hybrid gene21785-v1.0-hybrid gene21938-v1.0-hybrid gene21986-v1.0-hybrid gene22083-v1.0-hybrid gene22084-v1.0-hybrid
gene22128-v1.0-hybrid gene22310-v1.0-hybrid gene22599-v1.0-hybrid gene22861-v1.0-hybrid gene23143-v1.0-hybrid gene23676-v1.0-hybrid gene23709-v1.0-hybrid gene23759-v1.0-hybrid gene23760-v1.0-hybrid gene23846-v1.0-hybrid gene23929-v1.0-hybrid gene24258-v1.0-hybrid gene24259-v1.0-hybrid gene24452-v1.0-hybrid gene24941-v1.0-hybrid gene25020-v1.0-hybrid gene25067-v1.0-hybrid gene25253-v1.0-hybrid gene25264-v1.0-hybrid gene25394-v1.0-hybrid gene25496-v1.0-hybrid gene25756-v1.0-hybrid gene25870-v1.0-hybrid gene25974-v1.0-hybrid gene26303-v1.0-hybrid
gene26461-v1.0-hybrid gene26511-v1.0-hybrid gene26561-v1.0-hybrid gene26659-v1.0-hybrid gene26773-v1.0-hybrid gene26823-v1.0-hybrid gene26828-v1.0-hybrid gene26832-v1.0-hybrid gene26889-v1.0-hybrid gene26950-v1.0-hybrid gene26963-v1.0-hybrid gene27058-v1.0-hybrid gene27141-v1.0-hybrid gene27173-v1.0-hybrid gene27207-v1.0-hybrid gene27237-v1.0-hybrid gene27248-v1.0-hybrid gene27302-v1.0-hybrid gene27560-v1.0-hybrid gene27750-v1.0-hybrid gene27897-v1.0-hybrid gene27916-v1.0-hybrid gene27917-v1.0-hybrid gene27989-v1.0-hybrid gene28127-v1.0-hybrid
gene28157-v1.0-hybrid gene28218-v1.0-hybrid gene28336-v1.0-hybrid gene28421-v1.0-hybrid gene28454-v1.0-hybrid gene28655-v1.0-hybrid gene28800-v1.0-hybrid gene28815-v1.0-hybrid gene28893-v1.0-hybrid gene28921-v1.0-hybrid gene28967-v1.0-hybrid gene29117-v1.0-hybrid gene29154-v1.0-hybrid gene29269-v1.0-hybrid gene29474-v1.0-hybrid gene29619-v1.0-hybrid gene29836-v1.0-hybrid gene30040-v1.0-hybrid gene30069-v1.0-hybrid gene30152-v1.0-hybrid gene30277-v1.0-hybrid gene30365-v1.0-hybrid gene30373-v1.0-hybrid gene30415-v1.0-hybrid gene30468-v1.0-hybrid
gene30645-v1.0-hybrid gene30746-v1.0-hybrid gene31038-v1.0-hybrid gene31327-v1.0-hybrid gene31443-v1.0-hybrid gene31475-v1.0-hybrid gene31843-v1.0-hybrid gene31881-v1.0-hybrid gene32023-v1.0-hybrid gene32036-v1.0-hybrid gene32084-v1.0-hybrid gene32112-v1.0-hybrid gene32273-v1.0-hybrid gene32332-v1.0-hybrid gene32384-v1.0-hybrid gene32412-v1.0-hybrid gene32572-v1.0-hybrid gene32612-v1.0-hybrid gene33816-v1.0-hybrid gene34172-v1.0-hybrid gene34335-v1.0-hybrid gene34358-v1.0-hybrid gene34378-v1.0-hybrid gene34408-v1.0-hybrid gene34470-v1.0-hybrid
gene34578-v1.0-hybrid gene34618-v1.0-hybrid gene34906-v1.0-hybrid gene35089-v1.0-hybrid
